EMBL GEMs Lactobacillus ginsenosidimutans EMML 3041: Alanine and Aspartate Metabolism
Organism: Lactobacillus ginsenosidimutans EMML 3041
6 reactions and 6 genes.
The model file names no subsystems; reactions are grouped by the subsystem or pathway that their identifiers have in BiGG, VMH, KEGG or MetaCyc, so a group may be only a fragment of its pathway.

reaction | equation | compartment | EC | gene rule | PMID
ALAR: Alanine racemase | L-Alanine ⇌ D-Alanine | cytosol | 5.1.1.1 | WP_048704129.1 | -
ALATA_L: L-alanine transaminase | 2-Oxoglutarate + L-Alanine ⇌ L-Glutamate + Pyruvate | cytosol | 2.6.1.2 | WP_048703664.1 | -
ASPTA: Aspartate transaminase | 2-Oxoglutarate + L-Aspartate ⇌ L-Glutamate + Oxaloacetate | cytosol | 2.6.1.1 | - | -
ASNS1: Asparagine synthase (glutamine-hydrolysing) | L-Aspartate + ATP + L-Glutamine + H2O → AMP + L-Asparagine + L-Glutamate + H+ + Diphosphate | cytosol | 6.3.5.4 | WP_048703344.1 or WP_048704548.1 | -
ASNS2: Asparagine synthetase | L-Aspartate + ATP + Ammonium → AMP + L-Asparagine + H+ + Diphosphate | cytosol | 6.3.1.1 | WP_048704734.1 | -
ASPT: L-aspartase | L-Aspartate → Fumarate + Ammonium | cytosol | 4.3.1.1 | WP_048703994.1 | -

Genes: WP_048704129.1, WP_048703664.1, WP_048703344.1, WP_048704548.1, WP_048704734.1, WP_048703994.1